IMP biosynthesis via salvage pathway in Limosilactobacillus equigenerosi DSM 18793 = JCM 14505

Class: Purine metabolism. Proteins placed by automatic annotation (unreviewed entries).

Sub-pathway: IMP from hypoxanthine
Step 1 of 1: hypoxanthine phosphoribosyltransferase (EC 2.4.2.8). Genes: FC21_GL001369 (A0A0R1UXD0)
  IMP + diphosphate = hypoxanthine + 5-phospho-alpha-D-ribose 1-diphosphate [RHEA:17973]
  GMP + diphosphate = guanine + 5-phospho-alpha-D-ribose 1-diphosphate [RHEA:25424]
Step 1 of 1: hypoxanthine phosphoribosyltransferase (EC 2.4.2.8). Genes: FC21_GL001323 (A0A0R1UN34)
  GMP + diphosphate = guanine + 5-phospho-alpha-D-ribose 1-diphosphate [RHEA:25424]
  IMP + diphosphate = hypoxanthine + 5-phospho-alpha-D-ribose 1-diphosphate [RHEA:17973]
